# Protein modification > phosphorylation > TKL protein kinase superfamily > protein kinase (DUF26)

Organism: Erigeron canadensis
Source: MapMan bin assignment (PLAZA 5.0)

Genes assigned to this bin (32):
- ECA233G2000
- ECA248G2760
- ECA234G4552
- ECA233G0817
- ECA238G3952
- ECA236G0099
- ECA234G0735
- ECA232G0150
- ECA233G3618
- ECA246G3861
- ECA238G4181
- ECA233G4833
- ECA238G1322
- ECA246G2693
- ECA233G1370
- ECA233G3976
- ECA238G0947
- ECA238G3016
- ECA236G1409
- ECA234G4185
- ECA238G2847
- ECA233G0799
- ECA246G4627
- ECA238G3269
- ECA234G3614
- ECA240G0425
- ECA236G2403
- ECA233G0174
- ECA236G0376
- ECA233G3410
- ECA238G3504
- ECA233G4068

Identifier: 18.4.1.17
Parent bin: Protein modification > phosphorylation > TKL protein kinase superfamily
